Molybdopterin biosynthesis in Desulfomicrobium apsheronum

Class: Cofactor biosynthesis. Proteins placed by automatic annotation (unreviewed entries).

Member: molybdopterin synthase (EC 2.8.1.12). Genes: SAMN04488082_12330 (A0A1I3ZCP1)
  2 [molybdopterin-synthase sulfur-carrier protein]-C-terminal-Gly-aminoethanethioate + cyclic pyranopterin phosphate + H2O = molybdopterin + 2 [molybdopterin-synthase sulfur-carrier protein]-C-terminal Gly-Gly + 2 H(+) [RHEA:26333]
Member: molybdopterin molybdotransferase (EC 2.10.1.1). Genes: SAMN04488082_1043 (A0A1I3S5S4), SAMN04488082_105146 (A0A1I3TDG4), SAMN04488082_10819 (A0A1I3UK17), SAMN04488082_10818 (A0A1I3UKE7)
  adenylyl-molybdopterin + molybdate = Mo-molybdopterin + AMP + H(+) [RHEA:35047]
Member: GTP 3',8-cyclase (EC 4.1.99.22). Genes: moaA (SAMN04488082_12323, A0A1I3ZB52)
  GTP + AH2 + S-adenosyl-L-methionine = (8S)-3',8-cyclo-7,8-dihydroguanosine 5'-triphosphate + 5'-deoxyadenosine + L-methionine + A + H(+) [RHEA:49576]
Member: cyclic pyranopterin monophosphate synthase (EC 4.6.1.17). Genes: moaC (SAMN04488082_12723, A0A1I3ZV08)
  (8S)-3',8-cyclo-7,8-dihydroguanosine 5'-triphosphate = cyclic pyranopterin phosphate + diphosphate [RHEA:49580]
Other members. Genes: SAMN04488082_1046 (A0A1I3S635), SAMN04488082_12627 (A0A1I3ZS74)
